Phosphatidylglycerol biosynthesis in Marisediminitalea alba

Class: Phospholipid metabolism. Proteins placed by automatic annotation (unreviewed entries).

Sub-pathway: phosphatidylglycerol from CDP-diacylglycerol
Step 2 of 2: phosphatidylglycerophosphatase (EC 3.1.3.27). Genes: C6Y40_17265 (A0A2S9V7G1)
  a 1,2-diacyl-sn-glycero-3-phospho-(1'-sn-glycero-3'-phosphate) + H2O = a 1,2-diacyl-sn-glycero-3-phospho-(1'-sn-glycerol) + phosphate [RHEA:33751]
